Pathway: Fructose and mannose metabolism - Rhizobium acidisoli
KEGG pathway rad00051
Organism: Rhizobium acidisoli (Prokaryotes > Bacteria > Alphaproteobacteria > Rhizobium)
Genes are placed on KEGG's reference pathway by orthology. The organism may not use every step.
Class: Metabolism > Carbohydrate metabolism

GDP-D-Rha biosynthesis, GDP-Man => GDP-D-Rha (module M01018, complete in this genome):
1) GDP-mannose => GDP-4-dehydro-6-deoxy-D-mannose. GDP-mannose <=> GDP-4-dehydro-6-deoxy-D-mannose + H2O (R00888, EC 4.2.1.47). Catalysed by GDPmannose 4,6-dehydratase: gmd (CO657_02205), gmd (CO657_32920).
2) GDP-4-dehydro-6-deoxy-D-mannose <=> GDP-6-deoxy-D-mannose. GDP-6-deoxy-D-mannose + NAD+ <=> GDP-4-dehydro-6-deoxy-D-mannose + NADH + H+ (R03397, EC 1.1.1.281). Catalysed by GDP-4-dehydro-6-deoxy-D-mannose reductase: CO657_02135. Alternatively: GDP-6-deoxy-D-mannose + NADP+ <=> GDP-4-dehydro-6-deoxy-D-mannose + NADPH + H+ (R03399, EC 1.1.1.281). Catalysed by GDP-4-dehydro-6-deoxy-D-mannose reductase: CO657_02135.

GDP-Man biosynthesis, Man => GDP-Man (module M01015, partly present):
1) D-Mannose => D-Mannose 6-phosphate. Reaction R01326. No gene is listed for this step.
2) D-Mannose 6-phosphate <=> D-Mannose 1-phosphate (R01818, EC 5.4.2.8). Catalysed by phosphomannomutase: CO657_15340.
3) D-Mannose 1-phosphate => GDP-mannose. GTP + D-Mannose 1-phosphate <=> Diphosphate + GDP-mannose (R00885, EC 2.7.7.13). Catalysed by mannose-1-phosphate guanylyltransferase: CO657_15345.

Further reactions:
- GDP-4-dehydro-6-deoxy-D-mannose => GDP-L-fucose. GDP-L-fucose + NADP+ <=> GDP-4-dehydro-6-deoxy-D-mannose + NADPH + H+ (R05692, EC 1.1.1.271). Catalysed by GDP-L-fucose synthase: CO657_02210, CO657_32915.
- D-Fructose => D-Fructose 6-phosphate. ATP + D-Fructose <=> ADP + D-Fructose 6-phosphate (R00760, EC 2.7.1.4). Catalysed by fructokinase: CO657_00690.
- D-Fructose 1,6-bisphosphate => D-Fructose 6-phosphate. D-Fructose 1,6-bisphosphate + H2O <=> D-Fructose 6-phosphate + Orthophosphate (R00762, EC 3.1.3.11). Catalysed by fructose-1,6-bisphosphatase I: CO657_24125.
- D-Fructose 6-phosphate <=> D-Fructose 1,6-bisphosphate. Diphosphate + D-Fructose 6-phosphate <=> Orthophosphate + D-Fructose 1,6-bisphosphate (R00764, EC 2.7.1.90). Catalysed by diphosphate-dependent phosphofructokinase: CO657_13230.
- D-Fructose 1,6-bisphosphate <=> D-Glyceraldehyde 3-phosphate. D-Fructose 1,6-bisphosphate <=> Glycerone phosphate + D-Glyceraldehyde 3-phosphate (R01068, EC 4.1.2.13). Catalysed by fructose-bisphosphate aldolase, class I: CO657_16680; fructose-bisphosphate aldolase, class II: CO657_24130; fructose-bisphosphate aldolase, class I: CO657_26205.
- D-Glyceraldehyde 3-phosphate <=> Glycerone phosphate (R01015, EC 5.3.1.1). Catalysed by triosephosphate isomerase (TIM): CO657_09205.
- D-Fructose 1-phosphate <=> Glycerone phosphate + D-Glyceraldehyde (R02568, EC 4.1.2.13). Catalysed by fructose-bisphosphate aldolase, class I: CO657_16680; fructose-bisphosphate aldolase, class II: CO657_24130; fructose-bisphosphate aldolase, class I: CO657_26205.
- D-Mannose => D-Mannose 6-phosphate. Protein N(pi)-phospho-L-histidine + D-Mannose <=> Protein histidine + D-Mannose 6-phosphate (R02630, EC 2.7.1.191). Catalysed by mannose PTS system EIIA component: CO657_20390.
- L-Rhamnose <=> L-Rhamnulose (R02437, EC 5.3.1.14). Catalysed by L-rhamnose isomerase / sugar isomerase: rhaI (CO657_29690).
- alpha-D-Glucose <=> D-Fructose (R00878, EC 5.3.1.5). Catalysed by xylose isomerase: xylA (CO657_17540).
- L-Fucose => L-Fucono-1,5-lactone. L-Fucose + NAD+ <=> L-Fucono-1,5-lactone + NADH + H+ (R08926, EC 1.1.1.122). Catalysed by D-threo-aldose 1-dehydrogenase: CO657_00780, CO657_24180, CO657_24200, CO657_24285.
- L-Fuconate => 2-Dehydro-3-deoxy-L-fuconate. L-Fuconate <=> 2-Dehydro-3-deoxy-L-fuconate + H2O (R03688, EC 4.2.1.68). Catalysed by L-fuconate dehydratase: CO657_32155.
- 2-Dehydro-3-deoxy-L-fuconate => 2,4-Diketo-3-deoxy-L-fuconate. 2-Dehydro-3-deoxy-L-fuconate + NAD+ <=> 2,4-Diketo-3-deoxy-L-fuconate + NADH + H+ (R10690, EC 1.1.1.434). Catalysed by 2-dehydro-3-deoxy-L-fuconate 4-dehydrogenase: CO657_32150.
- Mannitol <=> D-Fructose. Mannitol + NAD+ <=> D-Fructose + NADH + H+ (R00868, EC 1.1.1.67). Catalysed by mannitol 2-dehydrogenase: CO657_17740.
- D-Mannitol 1-phosphate <=> Mannitol. D-Mannitol 1-phosphate + H2O <=> Mannitol + Orthophosphate (R02167, EC 3.1.3.22). Catalysed by mannitol-1-/sugar-/sorbitol-6-phosphatase: CO657_06070, CO657_07360.

Modules complete in this genome:
- GDP-L-Fuc biosynthesis, GDP-Man => GDP-L-Fuc (M01016)
- GDP-D-Rha biosynthesis, GDP-Man => GDP-D-Rha (M01018)
